Protein biosynthesis > aminoacyl-tRNA synthetase activities > arginine-tRNA ligase
Populus trichocarpa, MapMan bin assignment (PLAZA 5.0)

Identifier: 17.2.2
Parent bin: Protein biosynthesis > aminoacyl-tRNA synthetase activities

Genes assigned to this bin (1):
- LOC7460441 (arginine--tRNA ligase, chloroplastic/mitochondrial)
